EMBL GEMs Mycobacterium interjectum type strain ATCC 51457: Nitrogen metabolism
Organism: Mycobacterium interjectum type strain ATCC 51457
10 reactions and 9 genes.
The model file names no subsystems; reactions are grouped by the subsystem or pathway that their identifiers have in BiGG, VMH, KEGG or MetaCyc, so a group may be only a fragment of its pathway.

1. Allantoinase (ALLTN), EC 3.5.2.5
   Allantoin + H2O -> Allantoate + H+  (cytosol)
   Genes: WP_066917664.1

2. Cyanate aminohydrolase (CYNTAH), EC 4.2.1.104
   Cyanate + 3 H+ + Bicarbonate -> 2 CO2 + Ammonium  (cytosol)
   Genes: WP_066913101.1

3. Carboxylic acid dissociation (H2CO3D)
   CO2 + H2O <-> Carbonic acid  (cytosol)
   Genes: WP_066916486.1 or WP_096866072.1

4. Nitric oxide dioxygenase (NODOx), EC 1.14.12.17
   Nicotinamide adenine dinucleotide - reduced + 2 Nitric oxide + 2 O2 -> H+ + Nicotinamide adenine dinucleotide + 2 Nitrate  (cytosol)
   Genes: WP_066916009.1

5. Ferredoxin-nitrate reductase (NAR_syn), EC 1.7.7.2
   2 H+ + Nitrate + 2 Reduced ferredoxin -> H2O + Nitrite + 2 Oxidized ferredoxin  (cytosol)
   Genes: WP_066914003.1

6. Nitrite reductase (NADH) (NTRIRx)
   4 H+ + 3 Nicotinamide adenine dinucleotide - reduced + Nitrite -> H2O + 3 Nicotinamide adenine dinucleotide + Ammonium hydroxide  (cytosol)
   Genes: WP_066914085.1 and WP_066917447.1 and WP_084454692.1

7. Nitrite reductase (NADPH) (NTRIRy), EC 1.7.1.4
   4 H+ + 3 Nicotinamide adenine dinucleotide phosphate - reduced + Nitrite -> H2O + 3 Nicotinamide adenine dinucleotide phosphate + Ammonium hydroxide  (cytosol)
   Genes: WP_066914085.1 and WP_066917447.1 and WP_084454692.1

8. Nitric oxide dioxygenase (NODOy), EC 1.14.12.17
   Nicotinamide adenine dinucleotide phosphate - reduced + 2 Nitric oxide + 2 O2 -> H+ + Nicotinamide adenine dinucleotide phosphate + 2 Nitrate  (cytosol)
   Genes: WP_066916009.1

9. Nitrite Reductase (Ubiquinole-8, periplasm) (NTRIR3pp)
   3 Ubiquinol-8 [cytosol] + 2 H+ [periplasm] + Nitrite [periplasm] -> 3 Ubiquinone-8 [cytosol] + 2 H2O [periplasm] + Ammonium [periplasm]

10. Ureidoglycolate hydrolase (UGLYCH), EC 3.5.3.19
   2 H+ + H2O + (-)-Ureidoglycolate -> CO2 + Glyoxylate + 2 Ammonium  (cytosol)

Genes: WP_066917664.1, WP_066913101.1, WP_066916486.1, WP_096866072.1, WP_066914003.1, WP_066916009.1, WP_066914085.1, WP_066917447.1, WP_084454692.1